A KEGG organism pathway
Organism: Rhodovulum sp. P5 (Prokaryotes > Bacteria > Alphaproteobacteria > Rhodovulum)
Projected from a reference pathway through KEGG orthologs, so not all of it need apply to this organism.

## Reaction sequence 1 (genes listed for only part of it)
1. D-Ribulose 5-phosphate <=> D-Arabinose 5-phosphate. D-Arabinose 5-phosphate <=> D-Ribulose 5-phosphate (R01530, EC 5.3.1.13). Catalysed by arabinose-5-phosphate isomerase: RGUI_2568, RGUI_2982.
2. D-Arabinose 5-phosphate => 3-Deoxy-D-manno-octulosonate 8-phosphate. 3-Deoxy-D-manno-octulosonate 8-phosphate + Orthophosphate <=> Phosphoenolpyruvate + D-Arabinose 5-phosphate + H2O (R03254, EC 2.5.1.55). Catalysed by 2-dehydro-3-deoxyphosphooctonate aldolase (KDO 8-P synthase): RGUI_2723.
3. 3-Deoxy-D-manno-octulosonate 8-phosphate => 3-Deoxy-D-manno-octulosonate. Reaction R03350. No gene is listed for this step.
4. 3-Deoxy-D-manno-octulosonate => CMP-3-deoxy-D-manno-octulosonate. CTP + 3-Deoxy-D-manno-octulosonate <=> Diphosphate + CMP-3-deoxy-D-manno-octulosonate (R03351, EC 2.7.7.38). Catalysed by 3-deoxy-manno-octulosonate cytidylyltransferase (CMP-KDO synthetase): RGUI_2560.

## Reaction sequence 2 (genes listed for only part of it)
1. D-Glucose 1-phosphate => dTDP-glucose. dTTP + D-Glucose 1-phosphate <=> Diphosphate + dTDP-glucose (R02328, EC 2.7.7.24). Catalysed by glucose-1-phosphate thymidylyltransferase: RGUI_4212.
2. dTDP-glucose => dTDP-4-oxo-6-deoxy-D-glucose. Reaction R06513. No gene is listed for this step.
3. dTDP-4-oxo-6-deoxy-D-glucose <=> dTDP-4-dehydro-beta-L-rhamnose (R06514, EC 5.1.3.13). Catalysed by dTDP-4-dehydrorhamnose 3,5-epimerase: RGUI_4220.
4. dTDP-4-dehydro-beta-L-rhamnose => dTDP-L-rhamnose. dTDP-L-rhamnose + NADP+ <=> dTDP-4-dehydro-beta-L-rhamnose + NADPH + H+ (R02777, EC 1.1.1.133). Catalysed by dTDP-4-dehydrorhamnose reductase: RGUI_4222.

## Further reactions
  UDP-glucose => UDP-glucuronate. UDP-glucose + H2O + 2 NAD+ <=> UDP-glucuronate + 2 NADH + 2 H+ (R00286, EC 1.1.1.22). Catalysed by UDPglucose 6-dehydrogenase: RGUI_3220.
  D-Mannose 1-phosphate <=> GDP-mannose. GTP + D-Mannose 1-phosphate <=> Diphosphate + GDP-mannose (R00885, EC 2.7.7.13). Catalysed by mannose-1-phosphate guanylyltransferase / mannose-6-phosphate isomerase: RGUI_4229.
  D-Glucose 1-phosphate <=> UDP-glucose. UTP + D-Glucose 1-phosphate <=> Diphosphate + UDP-glucose (R00289, EC 2.7.7.9). Catalysed by UTP--glucose-1-phosphate uridylyltransferase: RGUI_2561.
  N-Acetyl-alpha-D-glucosamine 1-phosphate => UDP-N-acetyl-alpha-D-glucosamine. UTP + N-Acetyl-alpha-D-glucosamine 1-phosphate <=> Diphosphate + UDP-N-acetyl-alpha-D-glucosamine (R00416, EC 2.7.7.23). Catalysed by bifunctional UDP-N-acetylglucosamine pyrophosphorylase / glucosamine-1-phosphate N-acetyltransferase: RGUI_0449.

Name of this pathway: O-Antigen nucleotide sugar biosynthesis - Rhodovulum sp. P5
KEGG pathway rhc00541
Class: Metabolism > Glycan biosynthesis and metabolism
